MapMan bin: Chromatin organisation > chromatin structure
Species: Anthoceros agrestis
Database: MapMan bin assignment (PLAZA 5.0)
Identifier: 12.1
Parent bin: Chromatin organisation
Child terms with annotated genes: Chromatin organisation > chromatin structure > DNA wrapping (17); Chromatin organisation > chromatin structure > DNA bending (4)

Chromatin organisation > chromatin structure > DNA wrapping (17):
- AagrBONN_evm.TU.Sc2ySwM_228.4329
- AagrBONN_evm.TU.Sc2ySwM_228.3180
- AagrBONN_evm.TU.Sc2ySwM_228.3630
- AagrBONN_evm.TU.Sc2ySwM_344.4837
- AagrBONN_evm.TU.Sc2ySwM_368.2534
- AagrBONN_evm.TU.Sc2ySwM_228.4132
- AagrBONN_evm.TU.Sc2ySwM_228.4325
- AagrBONN_evm.TU.Sc2ySwM_344.3814
- AagrBONN_evm.TU.Sc2ySwM_344.4843
- AagrBONN_evm.TU.Sc2ySwM_117.3659
- AagrBONN_evm.TU.Sc2ySwM_344.5077
- AagrBONN_evm.TU.Sc2ySwM_344.2370
- AagrBONN_evm.TU.Sc2ySwM_228.4319
- AagrBONN_evm.TU.Sc2ySwM_228.2565
- AagrBONN_evm.TU.Sc2ySwM_344.2474
- AagrBONN_evm.TU.Sc2ySwM_344.2679
- AagrBONN_evm.TU.Sc2ySwM_344.2436

Chromatin organisation > chromatin structure > DNA bending (4):
AagrBONN_evm.TU.Sc2ySwM_117.3685 AagrBONN_evm.TU.Sc2ySwM_228.4054 AagrBONN_evm.TU.Sc2ySwM_228.5706 AagrBONN_evm.TU.Sc2ySwM_344.3465
